Organism: Pseudaminobacter salicylatoxidans. Proteins placed by automatic annotation (unreviewed entries).

Sub-pathway: phosphatidylethanolamine from CDP-diacylglycerol
Step 2 of 2: phosphatidylserine decarboxylase (EC 4.1.1.65). Genes: psd (C7441_109106, A0A316C2N8), psd (C7441_10394, A0A316C6C3)
  a 1,2-diacyl-sn-glycero-3-phospho-L-serine + H(+) = a 1,2-diacyl-sn-glycero-3-phosphoethanolamine + CO2 [RHEA:20828]

Pathway: phosphatidylethanolamine biosynthesis (phospholipid metabolism) in Pseudaminobacter salicylatoxidans.
